1,4-dihydroxy-2-naphthoate biosynthesis in Escherichia coli O157:H7

Class: Quinol/quinone metabolism. Proteins placed by automatic annotation (unreviewed entries).

Sub-pathway: 1,4-dihydroxy-2-naphthoate from chorismate
Step 1 of 7: isochorismate synthase (EC 5.4.4.2). Genes: menF (ECs_3153, A0A0H3JMC1)
  chorismate = isochorismate [RHEA:18985]
Step 5 of 7: o-succinylbenzoate--CoA ligase (EC 6.2.1.26). Genes: menE (ECs_3148, A0A0H3JJ08)
  2-succinylbenzoate + ATP + CoA = 2-succinylbenzoyl-CoA + AMP + diphosphate [RHEA:17009]
Step 6 of 7: 1,4-dihydroxy-2-naphthoyl-CoA synthase (EC 4.1.3.36). Genes: menB (ECs_3150, A0A0H3JH59)
  2-succinylbenzoyl-CoA + H(+) = 1,4-dihydroxy-2-naphthoyl-CoA + H2O [RHEA:26562]
Step 7 of 7: 1,4-dihydroxy-2-naphthoyl-CoA hydrolase (EC 3.1.2.28). Genes: menI (ECs_2393, Q8X5Y9)
  1,4-dihydroxy-2-naphthoyl-CoA + H2O = 1,4-dihydroxy-2-naphthoate + CoA + H(+) [RHEA:26309]
